Organism: Setaria viridis
Source: MapMan bin assignment (PLAZA 5.0)

NADPH-oxidase (11):
LOC117850833, LOC117856101, LOC117848542, LOC117862183, LOC117833104, LOC117845271, LOC117866558, LOC117857395, LOC117858714, LOC117833718, LOC117857405

Xanthine dehydrogenase (2):
LOC117836203, LOC117867000

MapMan bin: Redox homeostasis > controlled reactive oxygen generation
Identifier: 10.1
Parent bin: Redox homeostasis
Child terms with annotated genes: Redox homeostasis > controlled reactive oxygen generation > NADPH-oxidase (Rboh) (11); Redox homeostasis > controlled reactive oxygen generation > xanthine dehydrogenase (2)
